# Predicted complex CIMIP5-TTC7B
Organism: Homo sapiens
Complex Portal accession: CPX-23410

Components:
- TTC7B (Tetratricopeptide repeat protein 7B, UniProt Q86TV6)
- CIMIP5 (Ciliary microtubule inner protein 5, UniProt Q96LR7)

hu.MAP: huMAP3_13412.1
Evidence: machine learning method evidence used in automatic assertion (ECO:0008004)